Glycerol degradation via glycerol kinase pathway in Bacillus tequilensis

Class: Polyol metabolism. Proteins placed by automatic annotation (unreviewed entries).

Sub-pathway: sn-glycerol 3-phosphate from glycerol
Step 1 of 1: glycerol kinase (EC 2.7.1.30). Genes: glpK (G4P54_04950, A0A6H0WKJ0)
  glycerol + ATP = sn-glycerol 3-phosphate + ADP + H(+) [RHEA:21644]

Sub-pathway: glycerone phosphate from sn-glycerol 3-phosphate (anaerobic route)
Step 1 of 1: glycerol-3-phosphate dehydrogenase (EC 1.1.5.3). Genes: G4P54_04955 (A0A6H0WNN1)
  a quinone + sn-glycerol 3-phosphate = dihydroxyacetone phosphate + a quinol [RHEA:18977]
